Urate degradation in Chloropsis hardwickii

Class: Purine metabolism. Proteins placed by automatic annotation (unreviewed entries).

Sub-pathway: (S)-allantoin from urate
Step 1 of 3: factor independent urate hydroxylase (EC 1.7.3.3). Genes: Uox (CHLHAR_R04423, A0A850UT32)
  urate + O2 + H2O = 5-hydroxyisourate + H2O2 [RHEA:21368]
